Regulon: Sphfalx0306s0012 targets
Species: Sphagnum fallax
Database: PlantRegMap
Method: promoter scan with the factor's binding motif, no further support

Genes with the motif in their promoter (70):
Sphfalx0000s0249, Sphfalx0001s0185, Sphfalx0001s0214, Sphfalx0002s0034, Sphfalx0002s0116, Sphfalx0002s0137, Sphfalx0003s0035, Sphfalx0003s0036, Sphfalx0003s0300, Sphfalx0003s0357, Sphfalx0003s0391, Sphfalx0005s0272, Sphfalx0007s0064, Sphfalx0007s0226, Sphfalx0008s0108, Sphfalx0008s0115, Sphfalx0011s0218, Sphfalx0012s0180, Sphfalx0015s0040, Sphfalx0016s0178, Sphfalx0018s0035, Sphfalx0018s0252, Sphfalx0019s0182, Sphfalx0020s0146, Sphfalx0020s0189,
Sphfalx0024s0186, Sphfalx0026s0081, Sphfalx0031s0139, Sphfalx0032s0004, Sphfalx0033s0130, Sphfalx0042s0021, Sphfalx0045s0055, Sphfalx0048s0097, Sphfalx0049s0035, Sphfalx0054s0084, Sphfalx0055s0059, Sphfalx0070s0065, Sphfalx0071s0047, Sphfalx0072s0011, Sphfalx0074s0057, Sphfalx0084s0073, Sphfalx0087s0038, Sphfalx0089s0050, Sphfalx0091s0025, Sphfalx0093s0053, Sphfalx0098s0059, Sphfalx0099s0009, Sphfalx0118s0040, Sphfalx0119s0011, Sphfalx0128s0056,
Sphfalx0132s0022, Sphfalx0135s0007, Sphfalx0149s0011, Sphfalx0154s0003, Sphfalx0159s0038, Sphfalx0161s0029, Sphfalx0183s0015, Sphfalx0192s0039, Sphfalx0225s0010, Sphfalx0245s0013, Sphfalx0250s0002, Sphfalx0281s0019, Sphfalx0287s0005, Sphfalx0294s0006, Sphfalx0312s0003, Sphfalx0381s0001, Sphfalx0383s0004, Sphfalx0454s0002, Sphfalx0523s0005, Sphfalx0570s0001
